Organism: Prauserella sediminis. Proteins placed by automatic annotation (unreviewed entries).

Member: anhydro-N-acetylmuramic acid kinase (EC 2.7.1.170). Genes: anmK (FB384_000343, A0A839XI53)
  1,6-anhydro-N-acetyl-beta-muramate + ATP + H2O = N-acetyl-D-muramate 6-phosphate + ADP + H(+) [RHEA:24952]

Pathway: peptidoglycan recycling (cell wall biogenesis) in Prauserella sediminis.
